Pantothenate and CoA biosynthesis - Brachyspira intermedia
KEGG pathway bip00770
Organism: Brachyspira intermedia (Prokaryotes > Bacteria > Spirochaetota > Brachyspira)
Genes are placed on KEGG's reference pathway by orthology. The organism may not use every step.
Class: Metabolism > Metabolism of cofactors and vitamins

Coenzyme A biosynthesis, pantothenate => CoA (module M00120, complete in this genome):
1) Pantothenate => D-4'-Phosphopantothenate. ATP + Pantothenate <=> ADP + D-4'-Phosphopantothenate (R03018, EC 2.7.1.33). Catalysed by type III pantothenate kinase: Bint_0440.
2) D-4'-Phosphopantothenate => (R)-4'-Phosphopantothenoyl-L-cysteine. CTP + D-4'-Phosphopantothenate + L-Cysteine <=> CMP + Diphosphate + (R)-4'-Phosphopantothenoyl-L-cysteine (R04231, EC 6.3.2.5). Catalysed by phosphopantothenoylcysteine decarboxylase / phosphopantothenate---cysteine ligase: dfp (Bint_0417).
3) (R)-4'-Phosphopantothenoyl-L-cysteine => Pantetheine 4'-phosphate. (R)-4'-Phosphopantothenoyl-L-cysteine <=> Pantetheine 4'-phosphate + CO2 (R03269, EC 4.1.1.36). Catalysed by phosphopantothenoylcysteine decarboxylase / phosphopantothenate---cysteine ligase: dfp.
4) Pantetheine 4'-phosphate <=> Dephospho-CoA. ATP + Pantetheine 4'-phosphate <=> Diphosphate + Dephospho-CoA (R03035, EC 2.7.7.3). Catalysed by pantetheine-phosphate adenylyltransferase: coaD (Bint_0644).
5) Dephospho-CoA => CoA. ATP + Dephospho-CoA <=> ADP + CoA (R00130, EC 2.7.1.24). Catalysed by dephospho-CoA kinase: coaE (Bint_1993).

Further reactions:
* L-Aspartate => beta-Alanine. L-Aspartate <=> beta-Alanine + CO2 (R00489, EC 4.1.1.11). Catalysed by aspartate 1-decarboxylase: Bint_2053.
* (R)-Pantoate + beta-Alanine => Pantothenate. ATP + (R)-Pantoate + beta-Alanine <=> AMP + Diphosphate + Pantothenate (R02473, EC 6.3.2.1). Catalysed by pantoate--beta-alanine ligase: panC (Bint_2496).
* 3-Aminopropanal => beta-Alanine. 3-Aminopropanal + NAD+ + H2O <=> beta-Alanine + NADH + H+ (R00904, EC 1.2.1.3). Catalysed by aldehyde dehydrogenase (NAD+): ywdH (Bint_1246).
* Pantetheine 4'-phosphate <=> Dephospho-CoA. Dephospho-CoA + H2O <=> Pantetheine 4'-phosphate + AMP (R03036, EC 3.6.1.9). Catalysed by nucleoside triphosphate diphosphatase: mazG (Bint_2334).
* CoA + Apo-[acyl-carrier protein] => Acyl-carrier protein + Adenosine 3',5'-bisphosphate. CoA + Apo-[acyl-carrier protein] <=> Adenosine 3',5'-bisphosphate + Acyl-carrier protein (R01625, EC 2.7.8.-). Catalysed by 4'-phosphopantetheinyl transferase: Bint_0646.
* Pyruvate => (S)-2-Acetolactate. (S)-2-Acetolactate + CO2 <=> 2 Pyruvate (R00226, EC 2.2.1.6). Catalysed by acetolactate synthase I/II/III large subunit: Bint_2080, Bint_1447; acetolactate synthase I/III small subunit: Bint_2079.
* (S)-2-Acetolactate => (R)-2,3-Dihydroxy-3-methylbutanoate. (R)-2,3-Dihydroxy-3-methylbutanoate + NADP+ <=> (S)-2-Acetolactate + NADPH + H+ (R04439, EC 1.1.1.86). Catalysed by ketol-acid reductoisomerase: ilvC (Bint_2078).
* (R)-2,3-Dihydroxy-3-methylbutanoate => 3-Methyl-2-oxobutanoic acid. (R)-2,3-Dihydroxy-3-methylbutanoate <=> 3-Methyl-2-oxobutanoic acid + H2O (R04441, EC 4.2.1.9). Catalysed by dihydroxy-acid dehydratase: livD (Bint_1862).
* 5,6-Dihydrouracil => 3-Ureidopropionate. 5,6-Dihydrouracil + H2O <=> 3-Ureidopropionate (R02269, EC 3.5.2.2). Catalysed by dihydropyrimidinase: Bint_1927.
* Pantetheine => Pantetheine 4'-phosphate. ATP + Pantetheine <=> ADP + Pantetheine 4'-phosphate (R02971, EC 2.7.1.33). Catalysed by type III pantothenate kinase: Bint_0440.
* N-((R)-Pantothenoyl)-L-cysteine => (R)-4'-Phosphopantothenoyl-L-cysteine. ATP + N-((R)-Pantothenoyl)-L-cysteine <=> ADP + (R)-4'-Phosphopantothenoyl-L-cysteine (R04391, EC 2.7.1.33). Catalysed by type III pantothenate kinase: Bint_0440.

Modules complete in this genome:
* Coenzyme A biosynthesis, pantothenate => CoA (M00120)
